Lipid IV(A) biosynthesis in Anaerospora hongkongensis

Class: Glycolipid biosynthesis. Proteins placed by automatic annotation (unreviewed entries).

Sub-pathway: lipid IV(A) from (3R)-3-hydroxytetradecanoyl-[acyl-carrier-protein] and UDP-N-acetyl-alpha-D-glucosamine
Step 1 of 6: acyl-[acyl-carrier-protein]--UDP-N-acetylglucosamine O-acyltransferase (EC 2.3.1.129). Genes: lpxA (EV210_11917, A0A4R1PNJ8), lpxA (EV210_107159, A0A4R1PY53)
  a (3R)-hydroxyacyl-[ACP] + UDP-N-acetyl-alpha-D-glucosamine = a UDP-3-O-[(3R)-3-hydroxyacyl]-N-acetyl-alpha-D-glucosamine + holo-[ACP] [RHEA:67812]
Step 2 of 6: UDP-3-O-acyl-N-acetylglucosamine deacetylase (EC 3.5.1.108). Genes: lpxC (EV210_11919, A0A4R1PQY2)
  a UDP-3-O-[(3R)-3-hydroxyacyl]-N-acetyl-alpha-D-glucosamine + H2O = a UDP-3-O-[(3R)-3-hydroxyacyl]-alpha-D-glucosamine + acetate [RHEA:67816]
Step 6 of 6: tetraacyldisaccharide 4'-kinase (EC 2.7.1.130). Genes: lpxK (EV210_11912, A0A4R1PXD9)
  a lipid A disaccharide + ATP = a lipid IVA + ADP + H(+) [RHEA:67840]
